Organism: Mus musculus (translated from human by orthology)

Regulation collected from pathway and interaction resources:
- Binding partners, no direction known: Atxn1 [HPRD, SPIKE; PMID 16713569]; Coil [HPRD, SPIKE; PMID 16713569]; Cul3 [HINT, InnateDB, IntAct; PMID 30190310, 33961781, 34591642, 21145461]; Usp7 [HPRD, SPIKE; PMID 16713569]

Target: Klhl8
Identifier: P59280
Protein name: Kelch-like protein 8